Organism: Nocardioides agri. Proteins placed by automatic annotation (unreviewed entries).

Sub-pathway: 1,4-dihydroxy-2-naphthoate from chorismate
Step 2 of 7: 2-succinyl-5-enolpyruvyl-6-hydroxy-3-cyclohexene-1-carboxylic-acid synthase (EC 2.2.1.9). Genes: menD (GON03_14935, A0A6L6XTD9)
  isochorismate + 2-oxoglutarate + H(+) = 5-enolpyruvoyl-6-hydroxy-2-succinyl-cyclohex-3-ene-1-carboxylate + CO2 [RHEA:25593]
Step 4 of 7: o-succinylbenzoate synthase (EC 4.2.1.113). Genes: menC (GON03_14930, A0A6L6XTG5)
  (1R,6R)-6-hydroxy-2-succinyl-cyclohexa-2,4-diene-1-carboxylate = 2-succinylbenzoate + H2O [RHEA:10196]
Step 6 of 7: 1,4-dihydroxy-2-naphthoyl-CoA synthase (EC 4.1.3.36). Genes: menB (GON03_13035, A0A6L6XSX5)
  2-succinylbenzoyl-CoA + H(+) = 1,4-dihydroxy-2-naphthoyl-CoA + H2O [RHEA:26562]

Not placed at a step:
Other members. Genes: menC (GON03_00185, A0A6L6XLF5)

Pathway: 1,4-dihydroxy-2-naphthoate biosynthesis (quinol/quinone metabolism) in Nocardioides agri.
